# ATP-dependent chromatin remodeling - Ogataea parapolymorpha
KEGG pathway opa03082
Organism: Ogataea parapolymorpha (Eukaryotes > Fungi > Ascomycetes > Pichiomycetes)
The steps and any description are KEGG's general ones. This genome's genes are matched to them by orthology.
Class: Genetic Information Processing > Chromosome

Genes:
  HPODL_03329: DNA polymerase epsilon subunit 3 [K02326; EC 2.7.7.7]
  HPODL_03248: histone-binding protein RBBP4 [K10752]
  HPODL_02956: Histone acetyltransferase type B subunit 2 [K10752]
  HPODL_03084: Histone acetyltransferase type B subunit 2 [K10752]
  HPODL_01828: Histone deacetylase RPD3 [K06067; EC 3.5.1.98]
  HPODL_03919: SWI/SNF chromatin-remodeling complex subunit SNF5 [K11648]
  HPODL_04223: putative DNA helicase INO80 [K11665; EC 5.6.2.-]
  HPODL_00749: Chromatin-remodeling complex subunit IES6 [K11667]
  HPODL_05045: RuvB-like helicase 1 [K04499; EC 5.6.2.4]
  HPODL_01650: RuvB-like helicase 2 [K11338; EC 5.6.2.3]
  HPODL_02065: Actin-related protein 5 [K11672]
  HPODL_02155: hypothetical protein [K11673]
  HPODL_02983: Ino eighty subunit 1 [K11675]
  HPODL_00826: hypothetical protein [K11676]
  HPODL_03728: Transcription initiation factor TFIID subunit 14 [K03140]
  HPODL_00357: HMG box-containing protein [K11680]
  HPODL_03468: actin [K11400]
  HPODL_04806: Swi2/Snf2-related ATPase that is the structural component of the SWR1 complex [K11661; EC 5.6.2.-]
  HPODL_01280: hypothetical protein [K11324]
  HPODL_03319: Subunit of both the NuA4 histone H4 acetyltransferase complex and the SWR1 complex [K11341]
  HPODL_03574: Histone H2A.Z [K11251]
  HPODL_00354: histone H2A [K11251]
  HPODL_00514: hypothetical protein [K11251]
  HPODL_04996: Actin-like protein [K11662]
  HPODL_00447: Transcription-associated protein [K08874]
  HPODL_01284: Chromatin modification-related protein EAF3 [K11339]
  HPODL_00533: Component of NuA4, which is an essential histone H4/H2A acetyltransferase complex [K11322]
  HPODL_03520: Chromatin modification-related protein EAF6 [K11344]
  HPODL_01019: Histone acetyltransferase ESA1 [K11304; EC 2.3.1.48]
